Nicotinate and nicotinamide metabolism - Candidatus Nitrosotenuis chungbukensis
KEGG pathway nck00760
Organism: Candidatus Nitrosotenuis chungbukensis (Prokaryotes > Archaea > Nitrososphaerota > Nitrosotenuis)
Genes are placed on KEGG's reference pathway by orthology. The organism may not use every step.
Class: Metabolism > Metabolism of cofactors and vitamins

Reactions:
* L-Aspartate => Iminoaspartate. L-Aspartate + NAD+ <=> Iminoaspartate + NADH + H+ (R07410, EC 1.4.1.21). Catalysed by aspartate dehydrogenase: QVH35_11270.
* L-Aspartate => Iminoaspartate. L-Aspartate + NADP+ <=> Iminoaspartate + NADPH + H+ (R07407, EC 1.4.1.21). Catalysed by aspartate dehydrogenase: QVH35_11270.
* Iminoaspartate => Quinolinate. Quinolinate + 2 H2O + Orthophosphate <=> Iminoaspartate + Glycerone phosphate (R04292, EC 2.5.1.72). Catalysed by quinolinate synthase: nadA (QVH35_11265).
* Nicotinate D-ribonucleotide <=> Deamino-NAD+. ATP + Nicotinate D-ribonucleotide <=> Diphosphate + Deamino-NAD+ (R03005, EC 2.7.7.1). Catalysed by nicotinamide-nucleotide adenylyltransferase: QVH35_03440.
* Nicotinamide D-ribonucleotide <=> NAD+. ATP + Nicotinamide D-ribonucleotide <=> Diphosphate + NAD+ (R00137, EC 2.7.7.1). Catalysed by nicotinamide-nucleotide adenylyltransferase: QVH35_03440.
* NAD+ => Nicotinamide. NAD+ + Histone N6-acetyl-L-lysine + H2O <=> Nicotinamide + Histone-L-lysine + O-Acetyl-ADP-ribose + H+ (R10633, EC 2.3.1.286). Catalysed by NAD-dependent protein deacetylase/lipoamidase: QVH35_03160.
* NAD+ => Nicotinamide. NAD+ + Protein N6-acetyl-L-lysine + H2O <=> Nicotinamide + Protein lysine + O-Acetyl-ADP-ribose + H+ (R10634, EC 2.3.1.286). Catalysed by NAD-dependent protein deacetylase/lipoamidase: QVH35_03160.
